L-threonine biosynthesis in Neolewinella aurantiaca

Class: Amino-acid biosynthesis. Proteins placed by automatic annotation (unreviewed entries).

Sub-pathway: L-threonine from L-aspartate
Step 1 of 5: aspartate kinase (EC 2.7.2.4). Genes: FUA23_14970 (A0A5C7FDX5)
  L-aspartate + ATP = 4-phospho-L-aspartate + ADP [RHEA:23776]
Step 1 of 5: aspartate kinase (EC 2.7.2.4); homoserine dehydrogenase (EC 1.1.1.3). Genes: thrA (FUA23_05890, A0A5C7FW71)
  L-aspartate + ATP = 4-phospho-L-aspartate + ADP [RHEA:23776]
  L-homoserine + NAD(+) = L-aspartate 4-semialdehyde + NADH + H(+) [RHEA:15757]
  L-homoserine + NADP(+) = L-aspartate 4-semialdehyde + NADPH + H(+) [RHEA:15761]
Step 2 of 5: aspartate-semialdehyde dehydrogenase (EC 1.2.1.11). Genes: asd (FUA23_20925, A0A5C7F304)
  L-aspartate 4-semialdehyde + phosphate + NADP(+) = 4-phospho-L-aspartate + NADPH + H(+) [RHEA:24284]
Step 4 of 5: homoserine kinase (EC 2.7.1.39). Genes: thrB (FUA23_05885, A0A5C7FKY7)
  L-homoserine + ATP = O-phospho-L-homoserine + ADP + H(+) [RHEA:13985]
Step 5 of 5: threonine synthase (EC 4.2.3.1). Genes: thrC (FUA23_05880, A0A5C7FRM0)
  O-phospho-L-homoserine + H2O = L-threonine + phosphate [RHEA:10840]
